Organism: Schleiferilactobacillus harbinensis NSMJ42, genome GCF_008694105.1 (Bacilli); 4 of 9 orthologous groups of one pathway present.

- PncB, Nicotinate phosphoribosyltransferase (COG1488; EC 6.3.4.21): FMM01_RS01890 (WP_150391525.1, 478 aa), FMM01_RS06685 (WP_150393244.1, 491 aa)
- NadD, Nicotinate mononucleotide adenylyltransferase (COG1057; EC 2.7.7.18): FMM01_RS05815 (WP_051225279.1, 231 aa)
- NadE, NAD+ synthase (COG0171; EC 6.3.1.5): FMM01_RS06680 (WP_150391988.1, 274 aa)
- PncC, Nicotinamide mononucleotide deamidase (COG1546; EC 3.5.1.42): FMM01_RS01365 (WP_150391487.1, 410 aa)
Not found in this genome: NadB (COG0029), NadA (COG0379), NadC (COG0157), NadR (COG1056), NadR3 (COG3172)

Pathway or system: NAD biosynthesis.
